Protein neddylation in Sakesphorus luctuosus

Class: Protein modification. Proteins placed by automatic annotation (unreviewed entries).

Other members. Genes: Uba3 (SAKLUC_R07535, A0A7K8YFA3), Nae1 (SAKLUC_R11301, A0A7K8Z5J8)
